# mTOR signaling pathway - Trematomus bernacchii (emerald rockcod)
KEGG pathway tben04150
Organism: Trematomus bernacchii (emerald rockcod) (Eukaryotes > Animals > Fishes > other Teleostei)
Projected from a reference pathway through KEGG orthologs, so not all of it need apply to this organism.
Class: Environmental Information Processing > Signal transduction

## Interactions and regulation (reference wiring, genes placed by orthology)
L-Leucine inhibits sesn2.
sesn2 inhibits mios group (mios, seh1l, wdr24, wdr59, sec13).
mios group inhibits depdc5/nprl2/nprl3.
depdc5/nprl2/nprl3 inhibits rraga.
rraga binds rragca/rragcb/rragd.
L-Arginine inhibits castor1.
castor1 inhibits mios group.
castor1 binds castor2.
slc7a5/117494458 [SLC7A5] binds slc3a2a/117470444 [SLC3A2]/117496649 [SLC3A2].
AMP activates prkaa1/prkaa2.
prkaa1/prkaa2 activates the complex of tsc1b/tsc2 + tbc1d7 by phosphorylation.
prkaa1/prkaa2 inhibits mtor by phosphorylation.
The complex of tsc1b/tsc2 + tbc1d7 inhibits rhebl1/rheb.
rhebl1/rheb activates mtor.
mtor binds mlst8, telo2, rptor and tti1.
mtor activates clip1b/clip1a, 117477722 [GRB10]/117480092 [GRB10], lpin1 group (lpin1, lpin2, zgc:123305, 117493556 [LPIN], 117496842 [LPIN]) and rps6kb1a/117470036 [RPS6KB]/117483095 [RPS6KB] by phosphorylation.
mtor inhibits ulk1a/ulk1b/ulk2 by phosphorylation.
telo2 binds tti1.
rps6kb1a/117470036 [RPS6KB]/117483095 [RPS6KB] activates eif4ba and rps6 by phosphorylation.
The complex of stk11 + strada/stradb + cab39/cab39l1/cab39l activates prkaa1/prkaa2 by phosphorylation.
slc38a9 activates lamtor1 group (lamtor1, lamtor2, lamtor3, lamtor4, lamtor5).
lamtor1 group activates the complex of rraga + rragca/rragcb/rragd.
The complex of rraga + rragca/rragcb/rragd activates mtor.
atp6v1ab group (atp6v1ab, atp6v1b2a, atp6v1c1b, atp6v1c2, atp6v1d, atp6v1e1b, atp6v1e1a, atp6v1f, atp6v1g1, atp6v1h, 117490504 [ATPeV1A], 117470773 [ATPeV1C]) activates lamtor1 group.
fnip1 binds flcn.
The complex of flcn + fnip1 activates the complex of rraga + rragca/rragcb/rragd.
skp2 inhibits rraga by ubiquitination.
rnf152 inhibits rraga by ubiquitination.
wnt1 group (wnt1, wnt3, wnt3a, wnt4, wnt4b, wnt5b, wnt5a, wnt6b, wnt7ab, wnt7ba, wnt7bb, wnt8b, wnt9a, wnt9b, wnt10a, wnt10b, wnt11, wnt16, 117489356 [WNT2]) activates the complex of fzd2 group (fzd2, fzd3a, fzd4, fzd5, fzd8a, fzd9b, fzd10, 117485993 [FZD1_7], 117471535 [FZD3], 117483786 [FZD5_8], 117480470 [FZD6]) + lrp5/117499067 [LRP5_6].
The complex of fzd2 group + lrp5/117499067 [LRP5_6] activates dvl1a/dvl2/117488476 [DVL].
dvl1a/dvl2/117488476 [DVL] inhibits gsk3ba.
gsk3ba activates the complex of tsc1b/tsc2 + tbc1d7 by phosphorylation.
tnfa activates tnfrsf1a/si:ch211-112c15.8.
tnfrsf1a/si:ch211-112c15.8 activates ikbkb.
ikbkb inhibits the complex of tsc1b/tsc2 + tbc1d7 by phosphorylation.
fzd2 group binds lrp5/117499067 [LRP5_6].
ddit4/117499583 [DDIT4] activates the complex of tsc1b/tsc2 + tbc1d7.
deptor/si:dkeyp-97e7.9 inhibits mtor.
117468664 [PTEN]/117499934 [PTEN] inhibits Phosphatidylinositol-3,4,5-trisphosphate by phosphorylation.
Phosphatidylinositol-3,4,5-trisphosphate activates pdpk1b.
pdpk1b activates akt1 group (akt1, akt2, akt3b, akt3a) by phosphorylation.
akt1 group activates 117473417 [IKBKA]/117499461 [IKBKA].
akt1 group inhibits akt1s1 and the complex of tsc1b/tsc2 + tbc1d7 by phosphorylation.
akt1s1 inhibits rptor and mtor.
117473417 [IKBKA]/117499461 [IKBKA] activates mtor by phosphorylation.
mtor binds 117472703 [RICTOR].
mtor activates rhoab group (rhoab, 117483687 [RHOA], 117490008 [RHOA], 117494089 [RHOA], 117494090 [RHOA]), prkcaa group (prkcaa, prkcg, si:ch73-374l24.1, 117481636 [PRKCB], 117492333 [PRKCB]) and sgk2b/sgk1/si:ch211-195b13.1 by phosphorylation.
117472703 [RICTOR] binds mapkap1 and prr5a/prr5l/117485009 [PRR5].
igf1 group (igf1, insb, 117494701 [IGF1], 117469588 [INS]) activates igf1ra group (igf1ra, insrb, insra, 117497008 [IGF1R]).
igf1ra group activates grb2b and si:ch73-335l21.1/si:ch211-284e13.4.
grb2b activates sos2.
sos2 activates hrasb/kras/zgc:55558.
hrasb/kras/zgc:55558 activates braf/raf1a.
braf/raf1a activates map2k1/map2k2b/map2k2a by phosphorylation.
map2k1/map2k2b/map2k2a activates mapk1/mapk3 by phosphorylation.
mapk1/mapk3 activates rps6kal/rps6ka1/rps6ka3b by phosphorylation.
mapk1/mapk3 inhibits the complex of tsc1b/tsc2 + tbc1d7 by phosphorylation.
rps6kal/rps6ka1/rps6ka3b inhibits the complex of tsc1b/tsc2 + tbc1d7 by phosphorylation.
si:ch73-335l21.1/si:ch211-284e13.4 activates pik3cb group (pik3cb, pik3cd, pik3ca, pik3r1, pik3r2, 117475878 [PIK3CA_B_D], 117488737 [PIK3CA_B_D], 117472990 [PIK3R1_2_3], 117488414 [PIK3R1_2_3], 117495470 [PIK3R1_2_3], 117496245 [PIK3R1_2_3]) by phosphorylation.
pik3cb group activates Phosphatidylinositol-3,4,5-trisphosphate.
pik3cb group activates mtor by phosphorylation.
117477722 [GRB10]/117480092 [GRB10] inhibits igf1ra group.
rps6kb1a/117470036 [RPS6KB]/117483095 [RPS6KB] inhibits si:ch73-335l21.1/si:ch211-284e13.4 by phosphorylation.

## Genes
117489356: protein Wnt-2b-A-like [K00182]
wnt3 (117473721): wingless-type MMTV integration site family, member 3 [K00312]
wnt3a (117488884): wingless-type MMTV integration site family, member 3 [K00312]
wnt4 (117475648): wingless-type MMTV integration site family, member 4 [K00408]
wnt4b (117494794): wingless-type MMTV integration site family, member 4 [K00408]
wnt5b (117484835): wingless-type MMTV integration site family, member 5 [K00444]
wnt5a (117494335): wingless-type MMTV integration site family, member 5 [K00444]
wnt6b (117485579): wingless-type MMTV integration site family, member 6 [K00445]
wnt7ab (117479533): wingless-type MMTV integration site family, member 7 [K00572]
wnt7ba (117483276): wingless-type MMTV integration site family, member 7 [K00572]
wnt7bb (117497486): wingless-type MMTV integration site family, member 7 [K00572]
wnt8b (117499789): protein Wnt-8b [K00714]
pik3cb (117470004): phosphatidylinositol 4,5-bisphosphate 3-kinase catalytic subunit beta isoform [K00922; EC 2.7.1.153]
117475878: LOW QUALITY PROTEIN: phosphatidylinositol 4,5-bisphosphate 3-kinase catalytic subunit alpha isoform-like [K00922; EC 2.7.1.153]
117488737: LOW QUALITY PROTEIN: phosphatidylinositol 4,5-bisphosphate 3-kinase catalytic subunit alpha isoform-like [K00922; EC 2.7.1.153]
pik3cd (117494257): phosphatidylinositol 4,5-bisphosphate 3-kinase catalytic subunit delta isoform isoform X1 [K00922; EC 2.7.1.153]
pik3ca (117495884): phosphatidylinositol 4,5-bisphosphate 3-kinase catalytic subunit alpha isoform [K00922; EC 2.7.1.153]
wnt9a (117488995): wingless-type MMTV integration site family, member 9 [K01064]
wnt9b (117492644): wingless-type MMTV integration site family, member 9 [K01064]
117468664: phosphatidylinositol 3,4,5-trisphosphate 3-phosphatase and dual-specificity protein phosphatase PTEN-like [K01110; EC 3.1.3.16, 3.1.3.48, 3.1.3.67]
117499934: phosphatidylinositol 3,4,5-trisphosphate 3-phosphatase and dual-specificity protein phosphatase PTEN isoform X1 [K01110; EC 3.1.3.16, 3.1.3.48, 3.1.3.67]
wnt10a (117485568): wingless-type MMTV integration site family, member 10 [K01357]
wnt10b (117494441): wingless-type MMTV integration site family, member 10 [K01357]
wnt11 (117472200): wingless-type MMTV integration site family, member 11 [K01384]
wnt16 (117497802): wingless-type MMTV integration site family, member 16 [K01558]
atp6v1h (117482528): V-type proton ATPase subunit H isoform X1 [K02144]
117490504: V-type proton ATPase catalytic subunit A [K02145; EC 7.1.2.2]
atp6v1ab (117496422): V-type proton ATPase catalytic subunit A [K02145; EC 7.1.2.2]
atp6v1b2a (117492028): V-type proton ATPase subunit B, kidney isoform [K02147]
117470773: V-type H+-transporting ATPase subunit C [K02148]
atp6v1c1b (117478298): V-type H+-transporting ATPase subunit C [K02148]
atp6v1c2 (117486506): V-type H+-transporting ATPase subunit C [K02148]
atp6v1d (117486955): V-type H+-transporting ATPase subunit D [K02149]
atp6v1e1b (117484906): V-type H+-transporting ATPase subunit E [K02150]
atp6v1e1a (117491660): V-type H+-transporting ATPase subunit E [K02150]
atp6v1f (117470942): V-type H+-transporting ATPase subunit F [K02151]
atp6v1g1 (117484973): V-type H+-transporting ATPase subunit G [K02152]
fzd2 (117493309): frizzled 2 [K02235]
117471535: frizzled 3 [K02329]
fzd3a (117498330): frizzled 3 [K02329]
dvl1a (117483468): segment polarity protein dishevelled [K02353]
dvl2 (117488163): segment polarity protein dishevelled [K02353]
117488476: segment polarity protein dishevelled [K02353]
fzd4 (117470504): frizzled 4 [K02354]
fzd5 (117481126): frizzled 5/8 [K02375]
117483786: frizzled 5/8 [K02375]
fzd8a (117483904): frizzled 5/8 [K02375]
117480470: frizzled 6 [K02376]
117485993: frizzled 1/7 [K02432]
117472990: phosphatidylinositol 3-kinase regulatory subunit alpha-like [K02649]
pik3r1 (117476544): phosphatidylinositol 3-kinase regulatory subunit alpha isoform X1 [K02649]
117488414: phosphatidylinositol 3-kinase regulatory subunit gamma-like [K02649]
pik3r2 (117488755): phosphatidylinositol 3-kinase regulatory subunit beta [K02649]
117495470: LOW QUALITY PROTEIN: phosphatidylinositol 3-kinase regulatory subunit gamma-like [K02649]
117496245: phosphatidylinositol 3-kinase regulatory subunit gamma-like isoform X1 [K02649]
prkcaa (117474546): protein kinase C, alpha, a [K02677; EC 2.7.11.13]
si:ch73-374l24.1 (117492635): protein kinase C alpha type isoform X1 [K02677; EC 2.7.11.13]
hrasb (117491619): HRas proto-oncogene, GTPase b [K02833]
fzd9b (117470466): frizzled 9/10 [K02842]
fzd10 (117473176): frizzled 9/10 [K02842]
rps6 (117481908): small subunit ribosomal protein S6e [K02991]
lrp5 (117491442): LOW QUALITY PROTEIN: low-density lipoprotein receptor-related protein 5 [K03068]
117499067: low-density lipoprotein receptor-related protein 6-like [K03068]
gsk3ba (117481110): glycogen synthase kinase-3 beta isoform X1 [K03083; EC 2.7.11.26]
sos2 (117481352): LOW QUALITY PROTEIN: son of sevenless homolog 2 [K03099]
tnfa (117478113): tumor necrosis factor a (TNF superfamily, member 2) [K03156]
si:ch211-112c15.8 (117494293): tumor necrosis factor receptor superfamily member 1A [K03158]
tnfrsf1a (117494748): tumor necrosis factor receptor superfamily member 1A [K03158]
wnt1 (117494442): wingless-type MMTV integration site family, member 1 [K03209]
eif4ba (117486449): translation initiation factor 4B [K03258]
eif4eb (117486701): translation initiation factor 4E [K03259]
eif4e2 (117488586): translation initiation factor 4E [K03259]
eif4ea (117491019): translation initiation factor 4E [K03259]
eif4e1c (117499668): translation initiation factor 4E [K03259]
skp2 (117478778): LOW QUALITY PROTEIN: S-phase kinase-associated protein 2 [K03875]
grb2b (117479971): growth factor receptor-bound protein 2b [K04364]
braf (117483159): serine/threonine-protein kinase B-raf isoform X1 [K04365; EC 2.7.11.1]
raf1a (117479493): raf-1 proto-oncogene, serine/threonine kinase a isoform X1 [K04366; EC 2.7.11.1]
map2k1 (117491463): dual specificity mitogen-activated protein kinase kinase 1 [K04368; EC 2.7.12.2]
map2k2b (117488653): dual specificity mitogen-activated protein kinase kinase 2b [K04369; EC 2.7.12.2]
map2k2a (117495666): dual specificity mitogen-activated protein kinase kinase 2a [K04369; EC 2.7.12.2]
lamtor3 (117486774): ragulator complex protein LAMTOR3 [K04370]
mapk1 (117472631): mitogen-activated protein kinase 1 [K04371; EC 2.7.11.24]
mapk3 (117492196): mitogen-activated protein kinase 3 [K04371; EC 2.7.11.24]
rps6kal (117475136): ribosomal protein S6 kinase alpha-6 isoform X1 [K04373; EC 2.7.11.1]
rps6ka1 (117486940): ribosomal protein S6 kinase alpha-1 isoform X1 [K04373; EC 2.7.11.1]
rps6ka3b (117498045): ribosomal protein S6 kinase alpha-3 isoform X1 [K04373; EC 2.7.11.1]
akt1 (117469598): RAC-alpha serine/threonine-protein kinase [K04456; EC 2.7.11.1]
akt2 (117470147): RAC-beta serine/threonine-protein kinase [K04456; EC 2.7.11.1]
akt3b (117481856): RAC-gamma serine/threonine-protein kinase [K04456; EC 2.7.11.1]
akt3a (117499747): RAC-gamma serine/threonine-protein kinase isoform X1 [K04456; EC 2.7.11.1]
117473417: inhibitor of nuclear factor kappa-B kinase subunit alpha-like [K04467; EC 2.7.11.10]
117499461: inhibitor of nuclear factor kappa-B kinase subunit alpha-like isoform X1 [K04467; EC 2.7.11.10]
117483687: rho-related GTP-binding protein RhoA-C [K04513]
117490008: rho-related GTP-binding protein RhoA-B [K04513]
117494089: rho-related GTP-binding protein RhoA-C-like [K04513]
117494090: rho-related GTP-binding protein RhoA-D [K04513]
rhoab (117494127): rho-related GTP-binding protein RhoA-B [K04513]
117469588: insulin [K04526]
insb (117475232): preproinsulin b [K04526]
insrb (117497754): insulin receptor b [K04527; EC 2.7.10.1]
insra (117500262): insulin receptor a [K04527; EC 2.7.10.1]
117470036: LOW QUALITY PROTEIN: ribosomal protein S6 kinase beta-1-like [K04688; EC 2.7.11.1]
117483095: ribosomal protein S6 kinase beta-2-like [K04688; EC 2.7.11.1]
rps6kb1a (117500462): ribosomal protein S6 kinase beta-1 [K04688; EC 2.7.11.1]
igf1ra (117491654): insulin-like growth factor 1a receptor [K05087; EC 2.7.10.1]
117497008: insulin-like growth factor 1 receptor isoform X1 [K05087; EC 2.7.10.1]
igf1 (117485067): insulin-like growth factor I isoform X1 [K05459]
117494701: insulin-like growth factor 1 [K05459]
pdpk1b (117473661): 3-phosphoinositide-dependent protein kinase 1 [K06276; EC 2.7.11.1]
117470444: 4F2 cell-surface antigen heavy chain [K06519]
slc3a2a (117487908): solute carrier family 3 member 2a [K06519]
117496649: 4F2 cell-surface antigen heavy chain-like [K06519]
prkaa1 (117476260): LOW QUALITY PROTEIN: 5'-AMP-activated protein kinase catalytic subunit alpha-1 [K07198; EC 2.7.11.31]
prkaa2 (117496028): 5'-AMP-activated protein kinase catalytic subunit alpha-2 [K07198; EC 2.7.11.31]
mtor (117494128): serine/threonine-protein kinase mTOR [K07203; EC 2.7.11.1]
rptor (117482206): regulatory-associated protein of mTOR isoform X1 [K07204]
tsc1b (117478867): TSC complex subunit 1b [K07206]
tsc2 (117474659): tuberin isoform X1 [K07207]
rhebl1 (117489334): ras homolog, mTORC1 binding like 1 [K07208]
rheb (117500254): GTP-binding protein Rheb [K07208]
ikbkb (117472510): inhibitor of nuclear factor kappa-B kinase subunit beta [K07209; EC 2.7.11.10]
stk11 (117488743): serine/threonine-protein kinase STK11 isoform X1 [K07298; EC 2.7.11.1]
kras (117491315): GTPase KRas isoform X1 [K07827]
zgc:55558 (117492706): GTPase HRas [K07827]
mlst8 (117474087): target of rapamycin complex subunit lst8 [K08266]
117472703: rapamycin-insensitive companion of mTOR-like isoform X1 [K08267]
ulk2 (117468702): serine/threonine-protein kinase ULK2 [K08269; EC 2.7.11.1]
ddit4 (117474029): DNA damage-inducible transcript 4 protein [K08270]
117499583: DNA-damage-inducible transcript 4 [K08270]
strada (117492803): STE20-related kinase adapter protein alpha isoform X1 [K08271]
cab39 (117470018): calcium binding protein 39 [K08272]
cab39l1 (117475123): calcium binding protein 39 [K08272]
cab39l (117499182): calcium binding protein 39 [K08272]
flcn (117480648): folliculin [K09594]
clip1b (117476480): CAP-Gly domain-containing linker protein 1 isoform X1 [K10421]
clip1a (117496865): CAP-Gly domain-containing linker protein 1 isoform X1 [K10421]
telo2 (117474135): LOW QUALITY PROTEIN: telomere length regulation protein TEL2 homolog [K11137]
si:ch211-195b13.1 (117478021): STKc_SGK domain-containing protein isoform X1 [K13302; EC 2.7.11.1]
sgk2b (117480276): LOW QUALITY PROTEIN: serine/threonine-protein kinase Sgk2b [K13302; EC 2.7.11.1]
sgk1 (117492628): serine/threonine-protein kinase Sgk1 isoform X1 [K13302; EC 2.7.11.1]
slc7a5 (117491859): solute carrier family 7 (L-type amino acid transporter), member 5 [K13780]
117494458: solute carrier family 7 (L-type amino acid transporter), member 5 [K13780]
sec13 (117486829): protein SEC13 homolog [K14004]
seh1l (117497375): nucleoporin SEH1 [K14299]
slc38a9 (117479009): solute carrier family 38 (sodium-coupled neutral amino acid transporter), member 9 [K14995]
rnf152 (117497380): E3 ubiquitin-protein ligase rnf152 [K15705; EC 2.3.2.27]
lpin1 (117471271): phosphatidate phosphatase LPIN1 [K15728; EC 3.1.3.4]
lpin2 (117482533): phosphatidate phosphatase LPIN2 isoform X1 [K15728; EC 3.1.3.4]
zgc:123305 (117486513): phosphatidate phosphatase LPIN2 isoform X1 [K15728; EC 3.1.3.4]
117493556: phosphatidate phosphatase LPIN1-like isoform X1 [K15728; EC 3.1.3.4]
117496842: phosphatidate phosphatase LPIN2-like isoform X1 [K15728; EC 3.1.3.4]
si:ch73-335l21.1 (117488102): LOW QUALITY PROTEIN: insulin receptor substrate 1-B [K16172]
si:ch211-284e13.4 (117490546): insulin receptor substrate 1-B [K16172]
akt1s1 (117492409): uncharacterized protein akt1s1 [K16184]
rraga (117470250): ras-related GTP-binding protein A [K16185]
rragca (117468503): ras-related GTP binding Ca [K16186]
rragcb (117478370): ras-related GTP binding Cb [K16186]
rragd (117486629): ras-related GTP-binding protein D [K16186]
lamtor5 (117494486): ragulator complex protein LAMTOR5 [K16344]
stradb (117499057): STE20-related kinase adapter protein beta [K17532]
117481636: protein kinase C beta type isoform X1 [K19662; EC 2.7.11.13]
117492333: protein kinase C beta type-like isoform X1 [K19662; EC 2.7.11.13]
prkcg (117480431): protein kinase C gamma type [K19663; EC 2.7.11.13]
117477722: growth factor receptor-bound protein 10-like isoform X1 [K20064]
117480092: growth factor receptor-bound protein 10-like isoform X1 [K20064]
sesn2 (117477801): sestrin 2 [K20394]
tbc1d7 (117495705): TBC1 domain family member 7 [K20396]
lamtor1 (117470262): ragulator complex protein LAMTOR1 [K20397]
lamtor2 (117468620): ragulator complex protein LAMTOR2 [K20398]
lamtor4 (117470941): ragulator complex protein LAMTOR4 [K20399]
fnip1 (117490262): folliculin-interacting protein 1 [K20400]
si:dkeyp-97e7.9 (117475435): DEP domain-containing mTOR-interacting protein [K20402]
deptor (117480437): DEP domain-containing mTOR-interacting protein [K20402]
tti1 (117494332): TELO2-interacting protein 1 homolog [K20403]
depdc5 (117473454): GATOR complex protein DEPDC5 isoform X1 [K20404]
nprl2 (117489622): LOW QUALITY PROTEIN: GATOR complex protein NPRL2 [K20405]
nprl3 (117492412): GATOR complex protein NPRL3 isoform X1 [K20406]
mios (117468524): GATOR complex protein MIOS isoform X1 [K20407]
wdr24 (117473915): GATOR complex protein WDR24 [K20408]
wdr59 (117485353): GATOR complex protein WDR59 [K20409]
mapkap1 (117478816): target of rapamycin complex 2 subunit MAPKAP1 isoform X1 [K20410]
117485009: proline-rich protein 5-like isoform X1 [K20411]
prr5a (117491805): proline-rich protein 5a isoform X1 [K20411]
prr5l (117496420): proline-rich protein 5-like isoform X1 [K20411]
ulk1a (117473230): serine/threonine-protein kinase ULK1a [K21357; EC 2.7.11.1]
ulk1b (117476512): serine/threonine-protein kinase ULK1 [K21357; EC 2.7.11.1]
castor1 (117473190): cytosolic arginine sensor for mTORC1 subunit 1 [K23080]
castor2 (117469692): cytosolic arginine sensor for mTORC1 subunit 2 [K23081]
